Oxidative phosphorylation - Elizabethkingia miricola
KEGG pathway elb00190
Organism: Elizabethkingia miricola (Prokaryotes > Bacteria > Bacteroidota > Elizabethkingia)
The steps and any description are KEGG's general ones. This genome's genes are matched to them by orthology.
Class: Metabolism > Energy metabolism

Reactions:
- Succinate + Quinone => Fumarate + Hydroquinone. Quinone + Succinate <=> Hydroquinone + Fumarate (R02164, EC 1.3.5.1). Catalysed by succinate dehydrogenase flavoprotein subunit: frdA_1 (VO54_01775), frdA_2 (VO54_02276); succinate dehydrogenase iron-sulfur subunit: frdB_1 (VO54_01774), frdB_2 (VO54_02275); succinate dehydrogenase cytochrome b subunit: VO54_01776, VO54_02277.
- Ubiquinone + NADH + H+ => Ubiquinol + NAD+. Ubiquinone + NADH + H+ + 4 H+ <=> Ubiquinol + NAD+ + 4 H+ (R11945, EC 7.1.1.2). Catalysed by NADH-quinone oxidoreductase subunit A: ndhC (VO54_01853); NADH-quinone oxidoreductase subunit B: nqo6 (VO54_01854); NADH-quinone oxidoreductase subunit D: nqo4 (VO54_01856); NADH-quinone oxidoreductase subunit E: nqo2 (VO54_01857); NADH-quinone oxidoreductase subunit F: nqo1 (VO54_01858); NADH-quinone oxidoreductase subunit G: nqo3 (VO54_01860); NADH-quinone oxidoreductase subunit H: nuoH (VO54_01861); NADH-quinone oxidoreductase subunit I: nqo9 (VO54_01862); NADH-quinone oxidoreductase subunit J: nuoJ (VO54_01863); NADH-quinone oxidoreductase subunit K: nuoK (VO54_01864); NADH-quinone oxidoreductase subunit L: VO54_01865; NADH-quinone oxidoreductase subunit M: nuoM (VO54_01866); NADH-quinone oxidoreductase subunit N: nuoN (VO54_01867).

Other genes on the map:
- [EC:7.1.1.2]
- VO54_01981: NADH dehydrogenase-like protein [K03885; EC 1.6.5.9]
- VO54_03517: NADH dehydrogenase-like protein [K03885; EC 1.6.5.9]
- VO54_01568: hypothetical protein [K15862; EC 7.1.1.9]
- VO54_02824: hypothetical protein [K15862; EC 7.1.1.9]
- ccoP2_1 (VO54_01567): Cbb3-type cytochrome c oxidase subunit CcoP2 [K00406]
- ccoP2_2 (VO54_02822): Cbb3-type cytochrome c oxidase subunit CcoP2 [K00406]
- ythA (VO54_00381): Putative cytochrome bd menaquinol oxidase subunit I [K00425; EC 7.1.1.7]
- cydB (VO54_00380): Cytochrome bd-I ubiquinol oxidase subunit 2 [K00426; EC 7.1.1.7]
- nirM (VO54_00371): Cytochrome c-551 precursor [K08738]
- atpA (VO54_01844): ATP synthase subunit alpha [K02111; EC 7.1.2.2, 7.2.2.1]
- atpD (VO54_00096): ATP synthase subunit beta [K02112; EC 7.1.2.2, 7.2.2.1]
- atpG (VO54_01843): ATP synthase gamma chain, sodium ion specific [K02115]
- atpH (VO54_01845): ATP synthase subunit delta [K02113]
- atpC (VO54_00097): ATP synthase epsilon chain [K02114]
- atpB (VO54_01848): ATP synthase subunit a [K02108]
- atpF (VO54_01846): ATP synthase subunit b [K02109]
- atpE (VO54_01847): ATP synthase subunit c [K02110]
- ppa (VO54_00711): Inorganic pyrophosphatase [K01507; EC 3.6.1.1]
- ppk (VO54_01901): Polyphosphate kinase [K00937; EC 2.7.4.1]

Modules complete in this genome:
- F-type ATPase, prokaryotes and chloroplasts (M00157)
